# Bacterial secretion system - Iamia majanohamensis
KEGG pathway ima03070
Organism: Iamia majanohamensis (Prokaryotes > Bacteria > Actinomycetota > Iamia)
Genes are placed on KEGG's reference pathway by orthology. The organism may not use every step.
Class: Environmental Information Processing > Membrane transport

## Genes
* secE (PO878_19540): preprotein translocase subunit SecE [K03073]
* secG (PO878_10175): preprotein translocase subunit SecG [K03075]
* secY (PO878_19355): preprotein translocase subunit SecY [K03076]
* secA (PO878_13795): preprotein translocase subunit SecA [K03070; EC 7.4.2.8]
* ftsY (PO878_13205): signal recognition particle-docking protein FtsY [K03110]
* ffh (PO878_13195): signal recognition particle protein [K03106; EC 3.6.5.4]
* tatC (PO878_10845): twin-arginine translocase subunit TatC [K03118]
